One subsystem of EMBL GEMs Sandaracinus amylolyticus DSM 53668, a genome-scale metabolic model of Sandaracinus amylolyticus DSM 53668: 6 reactions and 3 genes.
The model file names no subsystems; reactions are grouped by the subsystem or pathway that their identifiers have in BiGG, VMH, KEGG or MetaCyc, so a group may be only a fragment of its pathway.

1. Fatty acid  CoA ligase  hexadecanoate, EC 6.2.1.3
   ATP + CoA + Hexadecanoate (n-C16:0) → AMP + Palmitoyl-CoA (n-C16:0CoA) + Diphosphate  (cytosol)
   Genes: WP_053232946.1 or WP_053232963.1 or WP_083458237.1

2. Fatty acid  CoA ligase  hexadecenoate
   ATP + CoA + Hexadecenoate (n-C16:1) → AMP + Hexadecenoyl-CoA (n-C16:1CoA) + Diphosphate  (cytosol)
   Genes: WP_053232946.1 or WP_053232963.1

3. Fatty acid  CoA ligase  octadecanoate, EC 6.2.1.3
   ATP + CoA + Octadecanoate (n-C18:0) → AMP + Diphosphate + Stearoyl-CoA (n-C18:0CoA)  (cytosol)
   Genes: WP_053232963.1

4. Fatty acid  CoA ligase  octadecenoate
   ATP + CoA + Octadecenoate (n-C18:1) → AMP + Octadecenoyl-CoA (n-C18:1CoA) + Diphosphate  (cytosol)
   Genes: WP_053232946.1 or WP_053232963.1

5. Fatty-acid--CoA ligase
   ATP + CoA + Arachidic acid → AMP + Diphosphate + Arachidyl coenzyme A  (cytosol)
   Genes: WP_053232963.1

6. Fatty-acid--CoA ligase (octanoate), EC 6.2.1.3
   ATP + CoA + Octanoate (n-C8:0) → AMP + Octanoyl-CoA (n-C8:0CoA) + Diphosphate  (cytosol)
   Genes: WP_053232963.1

Genes: WP_053232946.1, WP_053232963.1, WP_083458237.1

Subsystem: Fatty acid activation